Dorso-ventral axis formation - Harpegnathos saltator (Jerdon's jumping ant)
KEGG pathway hst04320
Organism: Harpegnathos saltator (Jerdon's jumping ant) (Eukaryotes > Animals > Insects > Hymenoptera)
Genes are placed on KEGG's reference pathway by orthology. The organism may not use every step.
Class: Organismal Systems > Development and regeneration

[Interactions and regulation (reference wiring, genes placed by orthology)]
  aos inhibits Egfr.
  Egfr activates drk.
  Sos binds drk.
  Ras85D/105192124 [KRAS] binds drk.
  Ras85D/105192124 [KRAS] activates Raf.
  Raf phosphorylates Dsor1.
  Dsor1 phosphorylates rl.
  rl phosphorylates pnt.
  rl inhibits aop.

[Genes]
  Egfr (105191569): epidermal growth factor receptor isoform X2 [K04361; EC 2.7.10.1]
  drk (105181508): protein enhancer of sevenless 2B isoform X1 [K04364]
  Sos (105181318): protein son of sevenless isoform X1 [K03099]
  Ras85D (105190571): ras-like protein 1 [K07827]
  105192124: ras-like protein 1 [K07827]
  Raf (105192683): raf homolog serine/threonine-protein kinase Raf [K04365; EC 2.7.11.1]
  Dsor1 (105189689): dual specificity mitogen-activated protein kinase kinase dSOR1 isoform X1 [K04368; EC 2.7.12.2]
  rl (105188452): mitogen-activated protein kinase 1 [K04371; EC 2.7.11.24]
  aop (105190853): ets DNA-binding protein pokkuri isoform X2 [K03211]
  pnt (105192208): ETS-like protein pointed isoform X1 [K02678]
  aos (105185299): protein giant-lens [K02104]
  N (105190346): neurogenic locus Notch protein isoform X1 [K02599]
  egh (105184240): beta-1,4-mannosyltransferase egh [K02359; EC 2.4.1.-]
  brn (105184588): beta-1,3-galactosyltransferase brn [K02175; EC 2.4.1.62, 2.4.1.-]
  105189518: R3H domain-containing protein 1 isoform X3 [K02360]
  orb (105191921): cytoplasmic polyadenylation element-binding protein 1 isoform X1 [K02602]
  orb2 (105182900): cytoplasmic polyadenylation element-binding protein 2 [K02602]
  AGO3 (105180460): piwi-like protein Ago3 [K02156]
  105184427: piwi-like protein Siwi [K02156]
  105184384: piwi-like protein Siwi [K02156]
  105189142: piwi-like protein Siwi [K02156]
  105180565: RNA-binding protein squid isoform X1 [K03102]
  105183141: RNA-binding protein squid [K03102]
  sqd (105190810): RNA-binding protein squid isoform X1 [K03102]
  105190613: CUGBP Elav-like family member 2 isoform X1 [K02177]
  105188596: formin-2 isoform X1 [K02184]
  spir (105182454): protein spire isoform X2 [K02098]
